L-proline biosynthesis in Pantoea cypripedii

Class: Amino-acid biosynthesis. Proteins placed by automatic annotation (unreviewed entries).

Sub-pathway: L-glutamate 5-semialdehyde from L-glutamate
Step 1 of 2: glutamate 5-kinase (EC 2.7.2.11). Genes: proB (HA50_04245, A0A1X1ERH5)
  L-glutamate + ATP = L-glutamyl 5-phosphate + ADP [RHEA:14877]
Step 2 of 2: glutamate-5-semialdehyde dehydrogenase (EC 1.2.1.41). Genes: proA (HA50_04250, A0A1X1ERI4)
  L-glutamate 5-semialdehyde + phosphate + NADP(+) = L-glutamyl 5-phosphate + NADPH + H(+) [RHEA:19541]

Sub-pathway: L-proline from L-glutamate 5-semialdehyde
Step 1 of 1: pyrroline-5-carboxylate reductase (EC 1.5.1.2). Genes: proC (HA50_28865, A0A1X1EGA9), proC (HA50_04370, A0A1X1ERL4)
  L-proline + NAD(+) = (S)-1-pyrroline-5-carboxylate + NADH + 2 H(+) [RHEA:14105]
  L-proline + NADP(+) = (S)-1-pyrroline-5-carboxylate + NADPH + 2 H(+) [RHEA:14109]
